Growth hormone synthesis, secretion and action - Dipodomys merriami (Merriam's kangaroo rat)
KEGG pathway dmer04935
Organism: Dipodomys merriami (Merriam's kangaroo rat) (Eukaryotes > Animals > Mammals > Rodents)
Projected from a reference pathway through KEGG orthologs, so not all of it need apply to this organism.
Only part of this genome's gene assignments is listed here.
Class: Organismal Systems > Endocrine system

Growth hormone (GH) is a peptide hormone secreted from the anterior pituitary and plays a critical role in cell growth, development, and metabolism throughout the body. GH secretion occurs episodically and is primarily under the control of two hypothalamic neuroendocrine hormones: GH-releasing hormone (GHRH), which stimulates GH secretion, and somatostatin, which inhibits GH secretion. GHRH interacts with a G protein-coupled receptor (GHRHR) in somatotroph cells to activate the cAMP signaling pathway, which leads to increased GH mRNA transcription and release. Once released into the circulation, GH binds to cell-surface GHR in target tissues such as liver, muscle, bone, and adipose tissue. Binding leads to activation of JAK2 that in turn triggers an array of signaling cascade including Raf-MEK-ERK, PI3K-Akt, and STAT5. ERK, Akt, and STAT5 all promote growth via the synthesis and secretion of IGF-1.

Interactions and regulation (reference wiring, genes placed by orthology):
  Key: -> activation, -| inhibition, => induced expression, =| repressed expression, --- binding, -+- dissociation, ..> indirect effect, -/- lost interaction, ... state change.
  Ghrh -> Ghrhr
  Sst -> Sstr2 group (Sstr2, Sstr3, Sstr5, 138825296 [SSTR5])
  Sstr2 group -> Gnai1/Gnai2/Gnai3
  Gnai1/Gnai2/Gnai3 -| Adcy1 group (Adcy1, Adcy2, Adcy3, Adcy4, Adcy5, Adcy6, Adcy7, Adcy8)
  Adcy1 group -> 3',5'-Cyclic AMP
  3',5'-Cyclic AMP -> Prkaca/Prkacb
  Prkaca/Prkacb -> Creb1 group (Creb1, Atf2, Atf4, Creb3l1, Creb5, Atf6b, 138813915 [CREB3], 138818604 [CREB3], 138828925 [CREB3]) (phosphorylation)
  Prkaca/Prkacb -> Cacna1s/Cacna1d/Cacna1f (indirect effect)
  Creb1 group => Pou1f1; Fos
  Fos => 138830419 [GH]
  Pou1f1 => 138830419 [GH]
  138822700 [GHRL]/138824808 [GHRL] -> Ghsr
  Ghsr -> Gna11/138837019 [GNAQ]/138807567 [GNA11]
  Ghsr --- 138820458 [MRAP2]
  Gna11/138837019 [GNAQ]/138807567 [GNA11] -> Plcb2 group (Plcb2, Plcb1, Plcb4, 138806839 [PLCB], 138824260 [PLCB])
  Plcb2 group -> Diacylglycerol; D-myo-Inositol 1,4,5-trisphosphate
  Diacylglycerol -> Prkca/Prkcb/Prkcg
  D-myo-Inositol 1,4,5-trisphosphate -> Itpr1/Itpr2/138816317 [ITPR1]
  Calcium cation -> Prkca/Prkcb/Prkcg
  Prkca/Prkcb/Prkcg -> Cacna1s/Cacna1d/Cacna1f
  138830419 [GH] -> Ghr
  Ghr -> Jak2
  Jak2 -> Plcg1; Shc2/Shc3; Stat1 group (Stat1, Stat3, 138830991 [STAT5A], 138830992 [STAT5B]); Irs1 group (Irs1, Irs2, Irs4, 138804816 [IRS3]); Ptk2
  Plcg1 -> Diacylglycerol; D-myo-Inositol 1,4,5-trisphosphate
  Shc2/Shc3 -> Grb2
  Grb2 -> Sos1/Sos2
  Sos1/Sos2 -> Hras group (Hras, Kras, Nras, 138818570 [HRAS])
  Hras group -> 138824822 [RAF1]
  138824822 [RAF1] -> Map2k1 (phosphorylation)
  Map2k1 -> Mapk1/138841723 [ERK] (phosphorylation)
  Mapk1/138841723 [ERK] => Igf1; Socs1/Socs3; Fos; Igfbp3
  Irs1 group -> Pik3r3 group (Pik3r3, Pik3r2, Pik3r1, Pik3ca, Pik3cb, Pik3cd, 138827160 [PIK3CA_B_D])
  Pik3r3 group -> Akt3/138811222 [AKT]
  Akt3/138811222 [AKT] -| Gsk3b
  Akt3/138811222 [AKT] -> Mtor (indirect effect)
  Mtor => Igf1; Socs1/Socs3; Fos; Igfbp3
  Gsk3b =| Igf1; Socs1/Socs3; Fos; Igfbp3
  Stat1 group => Igf1; Socs1/Socs3; Fos; Igfbp3
  Ptk2 -> 138825107 [BCAR1]; Crkl/138834341 [CRK]
  Crkl/138834341 [CRK] -> Map3k1
  Map3k1 -> Map2k3/Map2k4/Map2k6 (phosphorylation)
  Map2k3/Map2k4/Map2k6 -> Mapk9/Mapk10/Mapk8; Mapk12/Mapk13/Mapk14 (phosphorylation)
  138825107 [BCAR1] -> Map3k1

Genes:
  Pik3ca (138806468): phosphatidylinositol-4,5-bisphosphate 3-kinase catalytic subunit alpha/beta/delta [K00922; EC 2.7.1.153]
  Pik3cb (138816015): phosphatidylinositol-4,5-bisphosphate 3-kinase catalytic subunit alpha/beta/delta [K00922; EC 2.7.1.153]
  138827160: phosphatidylinositol-4,5-bisphosphate 3-kinase catalytic subunit alpha/beta/delta [K00922; EC 2.7.1.153]
  Pik3cd (138838149): phosphatidylinositol-4,5-bisphosphate 3-kinase catalytic subunit alpha/beta/delta [K00922; EC 2.7.1.153]
  Plcg1 (138805170): phosphatidylinositol phospholipase C, gamma-1 [K01116; EC 3.1.4.11]
  Pik3r3 (138803392): phosphoinositide-3-kinase regulatory subunit alpha/beta/delta [K02649]
  Pik3r2 (138817677): phosphoinositide-3-kinase regulatory subunit alpha/beta/delta [K02649]
  Pik3r1 (138832963): phosphoinositide-3-kinase regulatory subunit alpha/beta/delta [K02649]
  Prkca (138807392): classical protein kinase C alpha type [K02677; EC 2.7.11.13]
  Hras (138813003): GTPase HRas [K02833]
  138818570: GTPase HRas [K02833]
  Gsk3b (138832329): glycogen synthase kinase 3 beta [K03083; EC 2.7.11.26]
  Sos1 (138829216): son of sevenless [K03099]
  Sos2 (138830886): son of sevenless [K03099]
  Sstr2 (138807505): somatostatin receptor 2 [K04218]
  Sstr3 (138811708): somatostatin receptor 3 [K04219]
  138825296: somatostatin receptor 5 [K04221]
  Sstr5 (138825302): somatostatin receptor 5 [K04221]
  Ghsr (138806533): growth hormone secretagogue receptor [K04284]
  Prkaca (138813751): protein kinase A [K04345; EC 2.7.11.11]
  Prkacb (138817048): protein kinase A [K04345; EC 2.7.11.11]
  Grb2 (138807343): growth factor receptor-bound protein 2 [K04364]
  138824822: RAF proto-oncogene serine/threonine-protein kinase isoform X1 [K04366; EC 2.7.11.1]
  Map2k1 (138808865): mitogen-activated protein kinase kinase 1 [K04368; EC 2.7.12.2]
  Mapk1 (138808266): mitogen-activated protein kinase 1 [K04371; EC 2.7.11.24]
  138841723: mitogen-activated protein kinase 3 [K04371; EC 2.7.11.24]
  Atf4 (138811766): cyclic AMP-dependent transcription factor ATF-4 [K04374]
  Fos (138832169): proto-oncogene protein c-fos [K04379]
  Map3k1 (138840798): mitogen-activated protein kinase kinase kinase 1 [K04416; EC 2.7.11.25]
  Map2k4 (138830556): mitogen-activated protein kinase kinase 4 [K04430; EC 2.7.12.2]
  Map2k3 (138830783): mitogen-activated protein kinase kinase 3 [K04432; EC 2.7.12.2]
  Map2k6 (138807415): mitogen-activated protein kinase kinase 6 [K04433; EC 2.7.12.2]
  Crkl (138808280): C-crk adapter molecule crk [K04438]
  138834341: C-crk adapter molecule crk [K04438]
  Mapk9 (138807956): mitogen-activated protein kinase 8/9/10 (c-Jun N-terminal kinase) [K04440; EC 2.7.11.24]
  Mapk10 (138820600): mitogen-activated protein kinase 8/9/10 (c-Jun N-terminal kinase) [K04440; EC 2.7.11.24]
  Mapk8 (138825964): mitogen-activated protein kinase 8/9/10 (c-Jun N-terminal kinase) [K04440; EC 2.7.11.24]
  Mapk12 (138811934): p38 MAP kinase [K04441; EC 2.7.11.24]
  Mapk13 (138828128): p38 MAP kinase [K04441; EC 2.7.11.24]
  Mapk14 (138828129): p38 MAP kinase [K04441; EC 2.7.11.24]
  Jak2 (138836953): Janus kinase 2 [K04447; EC 2.7.10.2]
  Atf2 (138825901): cyclic AMP-dependent transcription factor ATF-2 [K04450]
  138811222: RAC-beta serine/threonine-protein kinase [K04456; EC 2.7.11.1]
  Akt3 (138841229): RAC-gamma serine/threonine-protein kinase isoform X1 [K04456; EC 2.7.11.1]
  Ep300 (138811785): histone acetyltransferase p300 [K04498; EC 2.3.1.48]
  138814578: histone lysine acetyltransferase CREBBP [K04498; EC 2.3.1.48]
  Ghrhr (138821781): growth hormone releasing hormone receptor [K04584]
  Gnai1 (138809620): guanine nucleotide-binding protein G(i) subunit alpha [K04630]
  Gnai2 (138815926): guanine nucleotide-binding protein G(i) subunit alpha [K04630]
  Gnai3 (138816459): guanine nucleotide-binding protein G(i) subunit alpha [K04630]
  138837019: guanine nucleotide-binding protein G(q) subunit alpha [K04634]
  138807567: guanine nucleotide-binding protein subunit alpha-11 [K04635]
  Gna11 (138813917): guanine nucleotide-binding protein subunit alpha-11 [K04635]
  Stat3 (138830990): signal transducer and activator of transcription 3 [K04692]
  Socs1 (138814533): suppressor of cytokine signaling 1 [K04694]
  Socs3 (138807282): suppressor of cytokine signaling 3 [K04696]
  Cacna1d (138824612): voltage-dependent calcium channel L type alpha-1D [K04851]
  Cacna1f (138839606): voltage-dependent calcium channel L type alpha-1F [K04853]
  Cacna1s (138841200): voltage-dependent calcium channel L type alpha-1S [K04857]
  138816317: inositol 1,4,5-triphosphate receptor type 1 [K04958]
  Itpr1 (138824767): inositol 1,4,5-triphosphate receptor type 1 [K04958]
  Itpr2 (138819987): inositol 1,4,5-triphosphate receptor type 2 [K04959]
  Ghr (138840761): (RefSeq) growth hormone receptor [K05080]
  Sst (138831638): (RefSeq) somatostatin [K05237]
  138822700: appetite-regulating hormone-like isoform X1 [K05254]
  138824808: appetite-regulating hormone-like isoform X1 [K05254]
  Ghrh (138817130): (RefSeq) somatoliberin [K05260]
  138830419: somatotropin-like [K05438]
  Igf1 (138806022): (RefSeq) insulin-like growth factor I isoform X1 [K05459]
  Ptk2 (138806030): focal adhesion kinase 1 [K05725; EC 2.7.10.2]
  138825107: breast cancer anti-estrogen resistance protein 1-like isoform X1 [K05726]
  138806839: phosphatidylinositol phospholipase C, beta [K05858; EC 3.1.4.11]
  Plcb2 (138816201): phosphatidylinositol phospholipase C, beta [K05858; EC 3.1.4.11]
  Plcb1 (138816730): phosphatidylinositol phospholipase C, beta [K05858; EC 3.1.4.11]
  Plcb4 (138816731): phosphatidylinositol phospholipase C, beta [K05858; EC 3.1.4.11]
  138824260: phosphatidylinositol phospholipase C, beta [K05858; EC 3.1.4.11]
  Creb1 (138824599): cyclic AMP-responsive element-binding protein 1 [K05870]
  Irs2 (138813976): insulin receptor substrate 2 [K07187]
  Mtor (138838169): serine/threonine-protein kinase mTOR [K07203; EC 2.7.11.1]
  Kras (138820008): GTPase KRas [K07827]
  Nras (138816569): GTPase NRas [K07828]
  Adcy1 (138822054): adenylate cyclase 1 [K08041; EC 4.6.1.1]
  Adcy2 (138841473): adenylate cyclase 2 [K08042; EC 4.6.1.1]
  Adcy3 (138829092): adenylate cyclase 3 [K08043; EC 4.6.1.1]
  Adcy4 (138829563): adenylate cyclase 4 [K08044; EC 4.6.1.1]
  Adcy5 (138832291): adenylate cyclase 5 [K08045; EC 4.6.1.1]
  Adcy6 (138840188): adenylate cyclase 6 [K08046; EC 4.6.1.1]
  Adcy7 (138820266): adenylate cyclase 7 [K08047; EC 4.6.1.1]
  Adcy8 (138806009): adenylate cyclase 8 [K08048; EC 4.6.1.1]
  Creb5 (138810039): cyclic AMP-responsive element-binding protein 5 [K09047]
  138813915: cyclic AMP-responsive element-binding protein 3-like protein 3 isoform X1 [K09048]
  138818604: cyclic AMP-responsive element-binding protein 3-like isoform X1 [K09048]
  138828925: cyclic AMP-responsive element-binding protein 3-like isoform X1 [K09048]
  Creb3l1 (138833942): cyclic AMP-responsive element-binding protein 3-like protein 1 isoform X1 [K09048]
  Atf6b (138828211): cyclic AMP-dependent transcription factor ATF-6 beta [K09049]
  Pou1f1 (138831727): POU domain transcription factor, class 1 [K09363]
  Igfbp3 (138822076): insulin-like growth factor-binding protein 3 [K10138]
  Stat1 (138809208): signal transducer and activator of transcription 1 [K11220]
  138830991: signal transducer and activator of transcription 5A [K11223]
  138830992: signal transducer and activator of transcription 5B [K11224]
  Irs1 (138822931): insulin receptor substrate 1 [K16172]
  138804816: insulin receptor substrate 3 [K17445]
  Irs4 (138839426): insulin receptor substrate 4 [K17446]
  Shc2 (138817867): SHC-transforming protein 2 [K17447]
  Shc3 (138834710): SHC-transforming protein 3 [K17448]
  Prkcb (138815053): classical protein kinase C beta type [K19662; EC 2.7.11.13]
  Prkcg (138812658): classical protein kinase C gamma type [K19663; EC 2.7.11.13]
  138820458: melanocortin-2 receptor accessory protein 2-like [K25968]
